Gluconeogenesis in Paracoccus tegillarcae

Class: Carbohydrate biosynthesis. Proteins placed by automatic annotation (unreviewed entries).

Member: glucose-6-phosphate isomerase (EC 5.3.1.9). Genes: pgi (CUV01_12205, A0A2K9EGI3)
  alpha-D-glucose 6-phosphate = beta-D-fructose 6-phosphate [RHEA:11816]
Member: triose-phosphate isomerase (EC 5.3.1.1). Genes: tpiA (CUV01_13705, A0A2K9EH67)
  D-glyceraldehyde 3-phosphate = dihydroxyacetone phosphate [RHEA:18585]
Member: phosphoenolpyruvate carboxykinase (ATP) (EC 4.1.1.49). Genes: pckA (CUV01_02860, A0A2K9EC22)
  oxaloacetate + ATP = phosphoenolpyruvate + ADP + CO2 [RHEA:18617]
Member: pyruvate carboxylase (EC 6.4.1.1). Genes: CUV01_18135 (A0A2K9EJ66)
  hydrogencarbonate + pyruvate + ATP = oxaloacetate + ADP + phosphate + H(+) [RHEA:20844]
